# Aminoacyl-tRNA biosynthesis - Streptococcus periodonticum
KEGG pathway spei00970
Organism: Streptococcus periodonticum (Prokaryotes > Bacteria > Bacilli > Streptococcus)
Derived from the reference map by orthology, which does not show that the pathway is active here.
Class: Genetic Information Processing > Translation

## Reactions
  L-Asparaginyl-tRNA(Asn) => L-Aspartyl-tRNA(Asn). L-Asparaginyl-tRNA(Asn) + L-Glutamate + Orthophosphate + ADP <=> L-Aspartyl-tRNA(Asn) + L-Glutamine + ATP + H2O (R04212, EC 6.3.5.6). Catalysed by aspartyl-tRNA(Asn)/glutamyl-tRNA(Gln) amidotransferase subunit A: gatA (EHW89_07160); aspartyl-tRNA(Asn)/glutamyl-tRNA(Gln) amidotransferase subunit B: gatB (EHW89_07155); aspartyl-tRNA(Asn)/glutamyl-tRNA(Gln) amidotransferase subunit C: gatC (EHW89_07165).
  L-Glutamate => L-Glutamyl-tRNA(Gln). ATP + L-Glutamate + tRNA(Gln) <=> AMP + Diphosphate + L-Glutamyl-tRNA(Gln) (R03651, EC 6.1.1.24). Catalysed by nondiscriminating glutamyl-tRNA synthetase: EHW89_00960.
  Glutaminyl-tRNA => L-Glutamyl-tRNA(Gln). Glutaminyl-tRNA + L-Glutamate + Orthophosphate + ADP <=> L-Glutamyl-tRNA(Gln) + L-Glutamine + ATP + H2O (R03905, EC 6.3.5.7). Catalysed by aspartyl-tRNA(Asn)/glutamyl-tRNA(Gln) amidotransferase subunit A: gatA; aspartyl-tRNA(Asn)/glutamyl-tRNA(Gln) amidotransferase subunit B: gatB; aspartyl-tRNA(Asn)/glutamyl-tRNA(Gln) amidotransferase subunit C: gatC.
  L-Glutamate => L-Glutamyl-tRNA(Glu). tRNA(Glu) + L-Glutamate + ATP <=> L-Glutamyl-tRNA(Glu) + Diphosphate + AMP (R05578, EC 6.1.1.24). Catalysed by nondiscriminating glutamyl-tRNA synthetase: EHW89_00960.

## Other genes on the map
  EHW89_00090: tRNA-Ala [K14218]
  EHW89_00655: tRNA-Ala [K14218]
  EHW89_01350: tRNA-Ala [K14218]
  EHW89_07040: tRNA-Ala [K14218]
  EHW89_00140: tRNA-Arg [K14219]
  EHW89_00145: tRNA-Arg [K14219]
  EHW89_04660: tRNA-Arg [K14219]
  EHW89_04915: tRNA-Arg [K14219]
  EHW89_06990: tRNA-Arg [K14219]
  EHW89_09340: tRNA-Arg [K14219]
  EHW89_01365: tRNA-Asn [K14220]
  EHW89_09315: tRNA-Asn [K14220]
  EHW89_00110: tRNA-Asp [K14221]
  EHW89_07020: tRNA-Asp [K14221]
  EHW89_00640: tRNA-Cys [K14222]
  EHW89_00720: tRNA-Gln [K14223]
  EHW89_04670: tRNA-Gln [K14223]
  EHW89_00685: tRNA-Glu [K14224]
  EHW89_09320: tRNA-Glu [K14224]
  EHW89_00130: tRNA-Gly [K14225]
  EHW89_00180: tRNA-Gly [K14225]
  EHW89_00675: tRNA-Gly [K14225]
  EHW89_07000: tRNA-Gly [K14225]
  EHW89_00715: tRNA-His [K14226]
  EHW89_00185: tRNA-Ile [K14227]
  EHW89_00680: tRNA-Ile [K14227]
  EHW89_00120: tRNA-Leu [K14228]
  EHW89_00135: tRNA-Leu [K14228]
  EHW89_00725: tRNA-Leu [K14228]
  EHW89_01655: tRNA-Leu [K14228]
  EHW89_06995: tRNA-Leu [K14228]
  EHW89_07010: tRNA-Leu [K14228]
  EHW89_08110: tRNA-Leu [K14228]
  EHW89_00115: tRNA-Lys [K14229]
  EHW89_01265: tRNA-Lys [K14229]
  EHW89_07015: tRNA-Lys [K14229]
  EHW89_00155: tRNA-Met [K14230]
  EHW89_00160: tRNA-Met [K14230]
  EHW89_00170: tRNA-Met [K14230]
  EHW89_00695: tRNA-Met [K14230]
  EHW89_00175: tRNA-Phe [K14231]
  EHW89_00700: tRNA-Phe [K14231]
  EHW89_00150: tRNA-Pro [K14232]
  EHW89_06985: tRNA-Pro [K14232]
  EHW89_00165: tRNA-Ser [K14233]
  EHW89_00190: tRNA-Ser [K14233]
  EHW89_00690: tRNA-Ser [K14233]
  EHW89_03050: tRNA-Ser [K14233]
  EHW89_08115: tRNA-Ser [K14233]
  EHW89_00125: tRNA-Thr [K14234]
  EHW89_01665: tRNA-Thr [K14234]
  EHW89_03940: tRNA-Thr [K14234]
  EHW89_07005: tRNA-Thr [K14234]
  EHW89_00710: tRNA-Trp [K14235]
  EHW89_00705: tRNA-Tyr [K14236]
  EHW89_04675: tRNA-Tyr [K14236]
  EHW89_00105: tRNA-Val [K14237]
  EHW89_00670: tRNA-Val [K14237]
  EHW89_07025: tRNA-Val [K14237]
